One subsystem of AGORA2 Clostridium clostridioforme 90A6, a genome-scale metabolic model of Clostridium clostridioforme 90A6, version 2.01: 24 reactions and 72 genes.

1. Allose 6-phosphate isomerase, EC 5.3.1.6
   D-Allose 6-phosphate <-> Allulose 6-phosphate  (cytosol)
   Genes: WP_002584190.1

2. ATP:erythritol 4-phosphotransferase
   ATP + Erythritol <-> ADP + D-Erythritol 4-phosphate  (cytosol)
   Genes: WP_002585172.1 or HMPREF1083_RS11025 or HMPREF1083_RS16865

3. D-Fructose 1-Phosphate D-Glyceraldehyde-3-Phosphate-Lyase, EC 4.1.2.13
   D-Fructose 1-phosphate <-> Dihydroxyacetone phosphate + D-Glyceraldehyde  (cytosol)
   Genes: (HMPREF1083_RS21915 or HMPREF1083_RS23400 or HMPREF1083_RS13585 or HMPREF1083_RS28615 or HMPREF1083_RS23395 or HMPREF1083_RS00780 or HMPREF1083_RS28305) or WP_002584158.1

4. L-fuculose 1-phosphate aldolase, EC 4.1.2.17
   L-Fuculose 1-phosphate <-> Dihydroxyacetone phosphate + (S)-lactaldehyde  (cytosol)
   Genes: HMPREF1083_RS29110

5. Rhamnulose-1-phosphate aldolase, EC 4.1.2.19
   L-Rhamnulose 1-phosphate <-> Dihydroxyacetone phosphate + (S)-lactaldehyde  (cytosol)
   Genes: WP_002587568.1 or HMPREF1083_RS23725

6. Triokinase, EC 2.7.1.28
   ATP + D-Glyceraldehyde -> ADP + Glyceraldehyde 3-phosphate + proton  (cytosol)
   Genes: WP_002586035.1 or HMPREF1083_RS15715 or HMPREF1083_RS15535 or WP_002586067.1

7. Fructose-2, 6-Bisphosphate 2-Phosphatase, EC 3.1.3.46
   beta-D-fructofuranose 2,6-bisphosphate(4-) + Water -> D-Fructose 6-phosphate + hydrogenphosphate  (cytosol)
   Genes: HMPREF1083_RS10265

8. ADP:D-fructose-6-phosphate 1-phosphotransferase
   ADP + D-Fructose 6-phosphate <-> AMP + D-Fructose 1,6-bisphosphate + proton  (cytosol)
   Genes: HMPREF1083_RS19115 or WP_002585610.1 or WP_002586719.1 or WP_002585620.1 or HMPREF1083_RS04110 or HMPREF1083_RS06990 or HMPREF1083_RS28300 or HMPREF1083_RS28630 or WP_002583881.1 or HMPREF1083_RS13390 or HMPREF1083_RS13340

9. Mannose-6-Phosphate Isomerase, EC 5.3.1.8
   D-Mannose 6-phosphate <-> D-Fructose 6-phosphate  (cytosol)
   Genes: HMPREF1083_RS20410 or WP_002584695.1 or HMPREF1083_RS08375 or WP_002586963.1 or HMPREF1083_RS28840

10. L-fucose isomerase, EC 5.3.1.25
   L-fucose <-> L-fuculose  (cytosol)
   Genes: WP_002584160.1 or HMPREF1083_RS05550

11. L-fuculokinase, EC 2.7.1.51
   ATP + L-fuculose -> ADP + L-Fuculose 1-phosphate + proton  (cytosol)
   Genes: HMPREF1083_RS05545

12. Fucokinase, EC 2.7.1.52
   ATP + L-fucose -> ADP + L-Fucose 1-phosphate + proton  (cytosol)
   Genes: HMPREF1083_RS16960 or WP_038259197.1

13. mannose-1-phosphate guanylyltransferase, EC 2.7.7.13
   GTP + proton + D-Mannose 1-phosphate -> GDP-alpha-D-mannose(2-) + Diphosphate  (cytosol)
   Genes: WP_002587322.1 or WP_002587322.1

14. Mannose-1-Phosphate Guanylyltransferase (GDP), EC 2.7.7.22
   GDP + proton + D-Mannose 1-phosphate -> GDP-alpha-D-mannose(2-) + hydrogenphosphate  (cytosol)
   Genes: HMPREF1083_RS22300 or HMPREF1083_RS22300

15. Alpha-galactosidase (EC 3.2.1.22)
   Water + mannotriose (beta-1,4) <-> D-Galactose + Melibiose  (cytosol)
   Genes: HMPREF1083_RS05915 or WP_002584487.1 or HMPREF1083_RS28730 or WP_002584232.1 or HMPREF1083_RS12605 or HMPREF1083_RS01315 or HMPREF1083_RS07240

16. mannitol:NAD+ 1-oxidoreductase
   D-Mannitol + Nicotinamide adenine dinucleotide <-> proton + D-Mannose + Nicotinamide adenine dinucleotide - reduced  (cytosol)
   Genes: WP_002587774.1 or WP_002585671.1

17. Hexokinase (D-Mannose:ATP), EC 2.7.1.1, 2.7.1.7
   ATP + D-Mannose -> ADP + proton + D-Mannose 6-phosphate  (cytosol)

18. Phosphomannomutase, EC 5.4.2.8
   D-Mannose 1-phosphate <-> D-Mannose 6-phosphate  (cytosol)
   Genes: HMPREF1083_RS22305

19. L-rhamnose isomerase, EC 5.3.1.14
   L-Rhamnose <-> L-Rhamnulose  (cytosol)
   Genes: (HMPREF1083_RS23720 or WP_002587567.1) or (WP_002587567.1 or HMPREF1083_RS23720)

20. rhamnulokinase, EC 2.7.1.5
   ATP + L-Rhamnulose -> ADP + proton + L-Rhamnulose 1-phosphate  (cytosol)
   Genes: HMPREF1083_RS19930 or WP_002587565.1 or HMPREF1083_RS23710

21. D-Sorbitol Dehydrogenase (D-Fructose Producing), EC 1.1.1.14, 1.1.1.15
   Nicotinamide adenine dinucleotide + D-glucitol -> D-Fructose + proton + Nicotinamide adenine dinucleotide - reduced  (cytosol)
   Genes: HMPREF1083_RS15240 or HMPREF1083_RS29260

22. Hexokinase (D-Fructose:ATP), EC 2.7.1.1, 2.7.1.4
   ATP + D-Fructose -> ADP + D-Fructose 6-phosphate + proton  (cytosol)

23. xylose isomerase, EC 5.3.1.5
   D-glucose <-> D-Fructose  (cytosol)
   Genes: (WP_002586103.1 or WP_002588548.1 or WP_002586102.1 or WP_002588174.1 or WP_002586145.1 or HMPREF1083_RS28635 or WP_002588454.1) or (HMPREF1083_RS29055 or WP_002585462.1 or HMPREF1083_RS12585)

24. salicylaldehyde:NAD+ oxidoreductase
   Water + Nicotinamide adenine dinucleotide + Salicylaldehyde <-> 2 proton + Nicotinamide adenine dinucleotide - reduced + Salicylic acid, o-Hydroxybenzoic acid  (cytosol)
   Genes: WP_002583313.1 or HMPREF1083_RS00850

Subsystem: Fructose and mannose metabolism